Transport, extracellular in Desulfovibrio dechloracetivorans BerOc1
Subsystem of EMBL GEMs Desulfovibrio dechloracetivorans BerOc1, a genome-scale metabolic model of Desulfovibrio dechloracetivorans BerOc1. It holds 35 reactions and 23 genes.
The model file names no subsystems; reactions are grouped by the subsystem or pathway that their identifiers have in BiGG, VMH, KEGG or MetaCyc, so a group may be only a fragment of its pathway.

1. Acetaldehyde reversible transport
   Acetaldehyde [extracellular space] <=> Acetaldehyde [cytosol]
   Genes: none (spontaneous)

2. Adenine transport in via proton symport
   Adenine [extracellular space] + H+ [extracellular space] => Adenine [cytosol] + H+ [cytosol]
   Genes: WP_071546298.1

3. D arabinose reversible transport
   D Arabinose [extracellular space] <=> D Arabinose [cytosol]

4. L arganine reversible transport via proton symport
   L-Arginine [extracellular space] + H+ [extracellular space] => L-Arginine [cytosol] + H+ [cytosol]
   Genes: WP_071543939.1

5. ARGtiDF
   L-Arginine [extracellular space] <=> L-Arginine [cytosol]
   Genes: WP_084641351.1

6. Choline transport via proton symport
   Choline [extracellular space] + H+ [extracellular space] <=> Choline [cytosol] + H+ [cytosol]

7. CO2 transporter via diffusion
   CO2 [extracellular space] <=> CO2 [cytosol]
   Genes: none (spontaneous)

8. D lactate transport via proton symport
   H+ [extracellular space] + D-Lactate [extracellular space] <=> H+ [cytosol] + D-Lactate [cytosol]
   Genes: WP_071544165.1

9. Ethanolamine transport via diffusion  extracellular
   Ethanolamine [extracellular space] <=> Ethanolamine [cytosol]
   Genes: WP_071546338.1

10. Glyceraldehyde facilitated diffusion
   D-Glyceraldehyde [extracellular space] <=> D-Glyceraldehyde [cytosol]
   Genes: WP_071544549.1

11. Glycolate transport via proton symport, reversible
   Glycolate [extracellular space] + H+ [extracellular space] <=> Glycolate [cytosol] + H+ [cytosol]
   Genes: WP_071544165.1

12. Glycerol transport via channel
   Glycerol [cytosol] <=> Glycerol [extracellular space]
   Genes: WP_071544549.1

13. Guanine reversible transport via proton symport
   Guanine [extracellular space] + H+ [extracellular space] => Guanine [cytosol] + H+ [cytosol]
   Genes: WP_071546298.1

14. H2O transport via diffusion
   H2O [extracellular space] <=> H2O [cytosol]
   Genes: none (spontaneous)

15. H2St
   Hydrogen sulfide [extracellular space] <=> Hydrogen sulfide [cytosol]
   Genes: none (spontaneous)

16. Potassium reversible transport  via proton symport
   H+ [extracellular space] + Potassium [extracellular space] => H+ [cytosol] + Potassium [cytosol]
   Genes: WP_071544527.1 or WP_071547309.1

17. L lactate reversible transport via proton symport
   H+ [extracellular space] + L-Lactate [extracellular space] <=> H+ [cytosol] + L-Lactate [cytosol]
   Genes: WP_071544165.1

18. LYStiDF
   L-Lysine [extracellular space] <=> L-Lysine [cytosol]
   Genes: WP_084641351.1

19. Sodium proton antiporter  HNA is 11
   Sodium [cytosol] + H+ [extracellular space] => H+ [cytosol] + Sodium [extracellular space]
   Genes: WP_071544012.1 or WP_071546391.1

20. Sodium proton antiporter (H:NA is 1.5)
   2 Sodium [cytosol] + 3 H+ [extracellular space] => 3 H+ [cytosol] + 2 Sodium [extracellular space]
   Genes: WP_071544337.1

21. Ammonia reversible transport
   Ammonium [extracellular space] <=> Ammonium [cytosol]
   Genes: WP_071545183.1 or WP_071546362.1 (can also be spontaneous)

22. NO transport (diffusion)
   Nitric oxide [extracellular space] <=> Nitric oxide [cytosol]

23. O2 transport  diffusion
   O2 [extracellular space] <=> O2 [cytosol]
   Genes: none (spontaneous)

24. Phosphate reversible transport via symport
   H+ [extracellular space] + Phosphate [extracellular space] <=> H+ [cytosol] + Phosphate [cytosol]
   Genes: WP_071544922.1 or WP_071545481.1 or WP_071546023.1

25. Pantothenate reversible transport via proton symport
   H+ [extracellular space] + (R)-Pantothenate [extracellular space] <=> H+ [cytosol] + (R)-Pantothenate [cytosol]
   Genes: WP_071543980.1

26. L proline reversible transport via proton symport
   H+ [extracellular space] + L-Proline [extracellular space] <=> H+ [cytosol] + L-Proline [cytosol]
   Genes: WP_071543686.1

27. SO4t4 2
   2 Sodium [extracellular space] + Sulfate [extracellular space] => 2 Sodium [cytosol] + Sulfate [cytosol]
   Genes: WP_071544336.1

28. Spermidine transport out via proton antiport
   Spermidine [cytosol] + H+ [extracellular space] => H+ [cytosol] + Spermidine [extracellular space]
   Genes: WP_071547018.1

29. Succinate transport via proton symport
   H+ [extracellular space] + Succinate [extracellular space] <=> H+ [cytosol] + Succinate [cytosol]
   Genes: WP_071545479.1

30. Uracil transport via facilated diffusion
   Uracil [extracellular space] <=> Uracil [cytosol]
   Genes: WP_071546526.1

31. Urea transport via facilitate diffusion
   Urea [extracellular space] <=> Urea [cytosol]
   Genes: WP_071544549.1

32. Alpha ketoglutaratemalate transporter
   2-Oxoglutarate [cytosol] + L-Malate [extracellular space] <=> L-Malate [cytosol] + 2-Oxoglutarate [extracellular space]
   Genes: WP_071545479.1

33. 2 oxoglutarate reversible transport via symport
   2-Oxoglutarate [extracellular space] + H+ [extracellular space] <=> 2-Oxoglutarate [cytosol] + H+ [cytosol]
   Genes: WP_071545479.1

34. Ornithine transport via diffusion
   Ornithine [extracellular space] <=> Ornithine [cytosol]
   Genes: WP_084641351.1

35. Putrescine/ornithine antiporter
   Ornithine [cytosol] + Putrescine [extracellular space] <=> Putrescine [cytosol] + Ornithine [extracellular space]
   Genes: WP_071546463.1